A KEGG organism pathway
Organism: Candidatus Nitrososphaera evergladensis (Prokaryotes > Archaea > Nitrososphaerota > Nitrososphaera)
Genes are placed on KEGG's reference pathway by orthology. The organism may not use every step.

Reactions
- Acetoacetyl-[acp] <=> (3R)-3-Hydroxybutanoyl-[acyl-carrier protein]. (3R)-3-Hydroxybutanoyl-[acyl-carrier protein] + NADP+ <=> Acetoacetyl-[acp] + NADPH + H+ (R04533, EC 1.1.1.100). Catalysed by 3-oxoacyl-[acyl-carrier protein] reductase: NTE_01727, NTE_02584, NTE_01149.
- But-2-enoyl-[acyl-carrier protein] <=> Butyryl-[acp]. Butyryl-[acp] + NAD+ <=> But-2-enoyl-[acyl-carrier protein] + NADH + H+ (R04429, EC 1.3.1.9). Catalysed by enoyl-[acyl-carrier protein] reductase II: NTE_00534.
- 3-Oxohexanoyl-[acp] <=> (3R)-3-Hydroxyhexanoyl-[acyl-carrier protein]. (3R)-3-Hydroxyhexanoyl-[acyl-carrier protein] + NADP+ <=> 3-Oxohexanoyl-[acp] + NADPH + H+ (R04953, EC 1.1.1.100). Catalysed by 3-oxoacyl-[acyl-carrier protein] reductase: NTE_01727, NTE_02584, NTE_01149.
- trans-Hex-2-enoyl-[acp] <=> Hexanoyl-[acp]. Hexanoyl-[acp] + NAD+ <=> trans-Hex-2-enoyl-[acp] + NADH + H+ (R04955, EC 1.3.1.9). Catalysed by enoyl-[acyl-carrier protein] reductase II: NTE_00534.
- 3-Oxooctanoyl-[acp] <=> (3R)-3-Hydroxyoctanoyl-[acyl-carrier protein]. (3R)-3-Hydroxyoctanoyl-[acyl-carrier protein] + NADP+ <=> 3-Oxooctanoyl-[acp] + NADPH + H+ (R04536, EC 1.1.1.100). Catalysed by 3-oxoacyl-[acyl-carrier protein] reductase: NTE_01727, NTE_02584, NTE_01149.
- trans-Oct-2-enoyl-[acp] <=> Octanoyl-[acp]. Octanoyl-[acp] + NAD+ <=> trans-Oct-2-enoyl-[acp] + NADH + H+ (R04958, EC 1.3.1.9). Catalysed by enoyl-[acyl-carrier protein] reductase II: NTE_00534.
- 3-Oxodecanoyl-[acp] <=> (3R)-3-Hydroxydecanoyl-[acyl-carrier protein]. (3R)-3-Hydroxydecanoyl-[acyl-carrier protein] + NADP+ <=> 3-Oxodecanoyl-[acp] + NADPH (R04534, EC 1.1.1.100). Catalysed by 3-oxoacyl-[acyl-carrier protein] reductase: NTE_01727, NTE_02584, NTE_01149.
- trans-Dec-2-enoyl-[acp] <=> Decanoyl-[acp]. Decanoyl-[acp] + NAD+ <=> trans-Dec-2-enoyl-[acp] + NADH + H+ (R04961, EC 1.3.1.9). Catalysed by enoyl-[acyl-carrier protein] reductase II: NTE_00534.
- 3-Oxododecanoyl-[acp] <=> (3R)-3-Hydroxydodecanoyl-[acyl-carrier protein]. (3R)-3-Hydroxydodecanoyl-[acyl-carrier protein] + NADP+ <=> 3-Oxododecanoyl-[acp] + NADPH + H+ (R04964, EC 1.1.1.100). Catalysed by 3-oxoacyl-[acyl-carrier protein] reductase: NTE_01727, NTE_02584, NTE_01149.
- trans-Dodec-2-enoyl-[acp] <=> Dodecanoyl-[acyl-carrier protein]. Dodecanoyl-[acyl-carrier protein] + NAD+ <=> trans-Dodec-2-enoyl-[acp] + NADH + H+ (R04724, EC 1.3.1.9). Catalysed by enoyl-[acyl-carrier protein] reductase II: NTE_00534.
- 3-Oxotetradecanoyl-[acp] <=> (3R)-3-Hydroxytetradecanoyl-[acyl-carrier protein]. (3R)-3-Hydroxytetradecanoyl-[acyl-carrier protein] + NADP+ <=> 3-Oxotetradecanoyl-[acp] + NADPH + H+ (R04566, EC 1.1.1.100). Catalysed by 3-oxoacyl-[acyl-carrier protein] reductase: NTE_01727, NTE_02584, NTE_01149.
- trans-Tetradec-2-enoyl-[acp] <=> Tetradecanoyl-[acp]. Tetradecanoyl-[acp] + NAD+ <=> trans-Tetradec-2-enoyl-[acp] + NADH + H+ (R04966, EC 1.3.1.9). Catalysed by enoyl-[acyl-carrier protein] reductase II: NTE_00534.
- 3-Oxohexadecanoyl-[acp] <=> (3R)-3-Hydroxypalmitoyl-[acyl-carrier protein]. (3R)-3-Hydroxypalmitoyl-[acyl-carrier protein] + NADP+ <=> 3-Oxohexadecanoyl-[acp] + NADPH + H+ (R04543, EC 1.1.1.100). Catalysed by 3-oxoacyl-[acyl-carrier protein] reductase: NTE_01727, NTE_02584, NTE_01149.
- trans-Hexadec-2-enoyl-[acp] <=> Hexadecanoyl-[acp]. Hexadecanoyl-[acp] + NAD+ <=> trans-Hexadec-2-enoyl-[acp] + NADH + H+ (R04969, EC 1.3.1.9). Catalysed by enoyl-[acyl-carrier protein] reductase II: NTE_00534.
- 3-Oxoacyl-[acyl-carrier protein] <=> (3R)-3-Hydroxyacyl-[acyl-carrier protein]. (3R)-3-Hydroxyacyl-[acyl-carrier protein] + NADP+ <=> 3-Oxoacyl-[acyl-carrier protein] + NADPH + H+ (R02767, EC 1.1.1.100). Catalysed by 3-oxoacyl-[acyl-carrier protein] reductase: NTE_01727, NTE_02584, NTE_01149.
- trans-2,3-Dehydroacyl-[acyl-carrier protein] <=> Acyl-[acyl-carrier protein]. Acyl-[acyl-carrier protein] + NAD+ <=> trans-2,3-Dehydroacyl-[acyl-carrier protein] + NADH + H+ (R01403, EC 1.3.1.9). Catalysed by enoyl-[acyl-carrier protein] reductase II: NTE_00534.
- 3-Oxostearoyl-[acp] <=> (3R)-3-Hydroxyoctadecanoyl-[acyl-carrier protein]. 3-Oxostearoyl-[acp] + NADPH + H+ <=> (3R)-3-Hydroxyoctadecanoyl-[acyl-carrier protein] + NADP+ (R07763, EC 1.1.1.100). Catalysed by 3-oxoacyl-[acyl-carrier protein] reductase: NTE_01727, NTE_02584, NTE_01149.
- (2E)-Octadecenoyl-[acp] <=> Octadecanoyl-[acyl-carrier protein]. (2E)-Octadecenoyl-[acp] + NADH + H+ <=> Octadecanoyl-[acyl-carrier protein] + NAD+ (R07765, EC 1.3.1.9). Catalysed by enoyl-[acyl-carrier protein] reductase II: NTE_00534.

Name of this pathway: Fatty acid biosynthesis - Candidatus Nitrososphaera evergladensis
KEGG pathway nev00061
Class: Metabolism > Lipid metabolism
